AGORA2 Proteus vulgaris KCTC 2579: Glutathione metabolism
Organism: Proteus vulgaris KCTC 2579
5 reactions and 8 genes.
Reactions are grouped by the subsystem they have in other AGORA2 strains.

1. (5-Glutamyl)-peptide:amino-acid 5-glutamyltransferase (5GLUP5T1), EC 2.3.2.2
   L-3-Cyanoalanine + L-glutamate + H+ ⇌ gamma-Glutamyl-beta-cyanoalanine + H2O  (cytoplasm)
   Genes: Proteus_vulgaris_KCTC_2579__.RAST.CDS.2123
   MetaNetX MNXR74185

2. (5-Glutamyl)-peptide:amino-acid 5-glutamyltransferase (5GLUP5T2), EC 2.3.2.2
   L-3-Cyanoalanine + L-glutamate + 2 H+ → gamma-Glutamyl-3-aminopropiononitrile + CO2 + H2O  (cytoplasm)
   Genes: Proteus_vulgaris_KCTC_2579__.RAST.CDS.2123
   MetaNetX MNXR79647

3. Alanyl Aminopeptidase (Cys-Gly) (AMPTASECG), EC 3.4.11.1, 3.4.11.2, 3.4.11.23, 3.4.13.-, 3.4.13.18
   L-cysteinylglycine + H2O → L-cysteine + Glycine  (cytoplasm)
   Genes: Proteus_vulgaris_KCTC_2579__.RAST.CDS.2372 or Proteus_vulgaris_KCTC_2579__.RAST.CDS.1032 or Proteus_vulgaris_KCTC_2579__.RAST.CDS.3168 or Proteus_vulgaris_KCTC_2579__.RAST.CDS.1317 or Proteus_vulgaris_KCTC_2579__.RAST.CDS.721 or Proteus_vulgaris_KCTC_2579__.RAST.CDS.1509 or Proteus_vulgaris_KCTC_2579__.RAST.CDS.721
   Rhea 28786; KEGG R00899; MetaNetX MNXR95828

4. Gamma-glutamyltransferase (GGTA), EC 2.3.2.2
   L-cysteinylglycine + L-glutamate → Reduced glutathione + H2O  (cytoplasm)
   Genes: Proteus_vulgaris_KCTC_2579__.RAST.CDS.2123
   MetaNetX MNXR31648

5. glutathione disulfide reductase (GTHRD), EC 1.8.1.7
   2 Reduced glutathione + NADP+ ⇌ Oxidized glutathione + H+ + NADPH  (cytoplasm)
   Genes: Proteus_vulgaris_KCTC_2579__.RAST.CDS.2756
   MetaNetX MNXR2826